Gluconeogenesis in Mobiluncus mulieris ATCC 35239

Class: Carbohydrate biosynthesis. Proteins placed by automatic annotation (unreviewed entries).

Member: phosphoenolpyruvate carboxykinase (GTP) (EC 4.1.1.32). Genes: pckA (HMPREF0580_0475, E0QNL1), pckA2 (HMPREF0580_2089, E0QT74)
  oxaloacetate + GTP = phosphoenolpyruvate + GDP + CO2 [RHEA:10388]
Member: glucose-6-phosphate isomerase (EC 5.3.1.9). Genes: pgi (HMPREF0580_2133, E0QTB8)
  alpha-D-glucose 6-phosphate = beta-D-fructose 6-phosphate [RHEA:11816]
Member: triose-phosphate isomerase (EC 5.3.1.1). Genes: tpiA (HMPREF0580_1376, E0QR61)
  D-glyceraldehyde 3-phosphate = dihydroxyacetone phosphate [RHEA:18585]
